Clusters of the STRING functional association network
Organism: Oryza nivara

Mixed, incl. WEB family, and Protein of unknown function DUF1645, plant: A0A0E0FFI2, A0A0E0FJN3, A0A0E0FQ07, A0A0E0FQJ5, A0A0E0G2H1, A0A0E0G7K7, A0A0E0G9M0, A0A0E0GDG8, A0A0E0GDL2, A0A0E0GLB0, A0A0E0GM59, A0A0E0GYJ0, A0A0E0H204, A0A0E0H341, A0A0E0HFZ4, A0A0E0HHG0, A0A0E0HIX7, A0A0E0HMJ8, A0A0E0HUD8, A0A0E0I3M9, A0A0E0I5P4, A0A0E0IDS1, A0A0E0IE30, A0A0E0IEN3, A0A0E0IKJ8, A0A0E0IL20, A0A0E0J4A8
Mixed, incl. WEB family, and Transcription factor IBH1-like: A0A0E0FFI2, A0A0E0FQ07, A0A0E0G2H1, A0A0E0G7K7, A0A0E0GDG8, A0A0E0GLB0, A0A0E0GM59, A0A0E0GYJ0, A0A0E0H341, A0A0E0HFZ4, A0A0E0HHG0, A0A0E0HIX7, A0A0E0HMJ8, A0A0E0HUD8, A0A0E0I5P4, A0A0E0IDS1, A0A0E0IEN3, A0A0E0IKJ8, A0A0E0J4A8
Mixed, incl. WEB family, and Protein of unknown function DUF1645, plant: A0A0E0FQ07, A0A0E0G2H1, A0A0E0G7K7, A0A0E0GDG8, A0A0E0GM59, A0A0E0GYJ0, A0A0E0H341, A0A0E0HHG0, A0A0E0HIX7, A0A0E0I5P4, A0A0E0IDS1, A0A0E0IEN3, A0A0E0J4A8
Mixed, incl. Protein of unknown function DUF1666, and Transcription factor IBH1-like: A0A0E0FQ07, A0A0E0G2H1, A0A0E0GDG8, A0A0E0H341, A0A0E0IEN3
Mixed, incl. WPP domain-interacting protein 1/2/3, and Pyridoxamine-phosphate oxidase activity: A0A0E0FJN3, A0A0E0G9M0, A0A0E0H204, A0A0E0I3M9, A0A0E0IE30, A0A0E0IL20
Mixed, incl. Protein of unknown function DUF760, and Male germ cell nucleus: A0A0E0FHR9, A0A0E0FXN2, A0A0E0G680, A0A0E0G686, A0A0E0GDX2, A0A0E0GF98, A0A0E0GGG5, A0A0E0GJJ5, A0A0E0GNA5, A0A0E0GQT8, A0A0E0GUY1, A0A0E0GW09, A0A0E0H1F1, A0A0E0HBM2, A0A0E0HU46, A0A0E0I8J9, A0A0E0ICN5, A0A0E0ID65, A0A0E0IGB9, A0A0E0IJZ3, A0A0E0J978, A0A0E0JBM1, A0A0E0JC31, A0A0E0JC89
Mixed, incl. Male germ cell nucleus, and Constitutive expression of pathogenesis-related genes 5: A0A0E0FXN2, A0A0E0GGG5, A0A0E0GNA5, A0A0E0GQT8, A0A0E0H1F1, A0A0E0I8J9, A0A0E0ICN5, A0A0E0IGB9, A0A0E0J978, A0A0E0JC31
Mixed, incl. Male germ cell nucleus, and AT-rich interactive domain-containing protein 4: A0A0E0GGG5, A0A0E0GNA5, A0A0E0H1F1, A0A0E0ICN5, A0A0E0JC31
Mixed, incl. Granum assembly, and Transmembrane protein DDB_G0292058-like: A0A0E0FHR9, A0A0E0GDX2, A0A0E0GJJ5, A0A0E0GUY1, A0A0E0GW09, A0A0E0HBM2, A0A0E0HU46, A0A0E0ID65, A0A0E0JBM1, A0A0E0JC89
Mixed, incl. Transcription factor IBH1-like, and Extrinsic component of plasma membrane: A0A0E0GDX2, A0A0E0GJJ5, A0A0E0GW09, A0A0E0ID65, A0A0E0JC89
Mostly uncharacterized, incl. PTM/DIR17-like, Tudor domain, and LURP-one-related superfamily: A0A0E0FPG3, A0A0E0FVF4, A0A0E0GC93, A0A0E0GDR1, A0A0E0GEA4, A0A0E0GHF1, A0A0E0GHN3, A0A0E0GZK2, A0A0E0H1E8, A0A0E0HBT3, A0A0E0HLX1, A0A0E0I3L5, A0A0E0I4C8, A0A0E0IBW9, A0A0E0J444, A0A0E0J9Z4, A0A0E0JBA6
Mostly uncharacterized, incl. Protein of unknown function (DUF568), and BAG domain: A0A0E0FPG3, A0A0E0GC93, A0A0E0GDR1, A0A0E0GEA4, A0A0E0GHF1, A0A0E0H1E8, A0A0E0HBT3, A0A0E0HLX1, A0A0E0IBW9, A0A0E0J9Z4, A0A0E0JBA6
Mixed, incl. Protein of unknown function (DUF568), and LURP-one-related superfamily: A0A0E0GEA4, A0A0E0GHF1, A0A0E0H1E8, A0A0E0HLX1, A0A0E0IBW9, A0A0E0J9Z4
Mostly uncharacterized, incl. FAM175 family, and Cleavage inducing molecular chaperone: A0A0E0FKU7, A0A0E0GFG4, A0A0E0GV61, A0A0E0GW12, A0A0E0H260, A0A0E0H3A5, A0A0E0HH05, A0A0E0HK25, A0A0E0IB31, A0A0E0IF76, A0A0E0IWM9, A0A0E0JAA4
Mixed, incl. Glycine-rich domain-containing protein-like, and E3 ubiquitin ligase BIG BROTHER-like: A0A0E0GFG4, A0A0E0GV61, A0A0E0H3A5, A0A0E0HH05, A0A0E0IF76, A0A0E0IWM9
Small GTPase mediated signal transduction, and GTPase activation: A0A0E0FJF5, A0A0E0FXH7, A0A0E0G5A0, A0A0E0G5G8, A0A0E0GC88, A0A0E0GIT3, A0A0E0GJX2, A0A0E0GLU5, A0A0E0HIH2, A0A0E0HLD3, A0A0E0HPT3, A0A0E0I556, A0A0E0IEF4, A0A0E0J133
Mostly uncharacterized, incl. Senescence domain, and Kelch motif: A0A0E0FJN2, A0A0E0FRG5, A0A0E0FSG9, A0A0E0FVW0, A0A0E0G5J7, A0A0E0GY75, A0A0E0H5C1, A0A0E0HDZ1, A0A0E0HI36, A0A0E0I210, A0A0E0IK91
Mixed, incl. Senescence domain, and Protein of unknown function (DUF1639): A0A0E0FJN2, A0A0E0FRG5, A0A0E0FSG9, A0A0E0FVW0, A0A0E0HDZ1, A0A0E0HI36
Mixed, incl. Rho protein signal transduction, and Rho (Ras homology) subfamily of Ras-like small GTPases: A0A0E0FJF5, A0A0E0G5G8, A0A0E0GC88, A0A0E0GJX2, A0A0E0GLU5, A0A0E0HPT3, A0A0E0J133
Mixed, incl. Regulation of glucose mediated signaling pathway, and Galactose oxidase/kelch, beta-propeller: A0A0E0G767, A0A0E0GLS5, A0A0E0GQC8, A0A0E0GS56, A0A0E0HMM9, A0A0E0I4Q8
Mixed, incl. E3 ubiquitin-protein ligase ZNF598/Hel2, and PDDEXK-like family of unknown function: A0A0E0GEA8, A0A0E0GUX6, A0A0E0H5N2, A0A0E0I339, A0A0E0IKL1
Mixed, incl. Stomatal movement, and LEAF RUST 10 DISEASE-RESISTANCE LOCUS RECEPTOR-LIKE PROTEIN KINASE-like 1.1/1.2/1.3/1.4/1.5: A0A0E0FU11, A0A0E0FYZ2, A0A0E0GKE2, A0A0E0H3W4, A0A0E0H868, A0A0E0H870, A0A0E0HU77, A0A0E0IWA6, A0A0E0IYT0, A0A0E0JBX8, A0A0E0JBX9
Mixed, incl. Stomatal movement, and NADH dehydrogenase complex assembly: A0A0E0FU11, A0A0E0FYZ2, A0A0E0H3W4, A0A0E0H870, A0A0E0JBX8
Mixed, incl. Intron homing, and RNA splicing, via endonucleolytic cleavage and ligation: A0A0E0FZH2, A0A0E0G3R6, A0A0E0GBD3, A0A0E0GIC8, A0A0E0GUL8, A0A0E0H2E9, A0A0E0HS45, A0A0E0HTV1, A0A0E0INL8, A0A0E0IWP4
Type II intron maturase, and RNA splicing, via endonucleolytic cleavage and ligation: A0A0E0FZH2, A0A0E0GIC8, A0A0E0HTV1, A0A0E0INL8, A0A0E0IWP4
N-terminal protein amino acid acetylation, and GNAT domain: A0A0E0FGX1, A0A0E0FKP9, A0A0E0FM44, A0A0E0FPF1, A0A0E0FPL0, A0A0E0FSW6, A0A0E0G0U4, A0A0E0G8Z8, A0A0E0GBJ9, A0A0E0GDF3, A0A0E0GE77, A0A0E0GEF7, A0A0E0GHY3, A0A0E0GKK8, A0A0E0GSC7, A0A0E0GW07, A0A0E0H1V3, A0A0E0HCY7, A0A0E0HD69, A0A0E0HDQ2, A0A0E0HGX7, A0A0E0HU81, A0A0E0HX18, A0A0E0HYZ7, A0A0E0I9C3, A0A0E0IUS0, A0A0E0J2I6
N-terminal protein amino acid acetylation, and Acetyltransferase (GNAT) domain: A0A0E0FGX1, A0A0E0FPF1, A0A0E0FPL0, A0A0E0GBJ9, A0A0E0GE77, A0A0E0GEF7, A0A0E0GHY3, A0A0E0GKK8, A0A0E0GSC7, A0A0E0GW07, A0A0E0H1V3, A0A0E0HCY7, A0A0E0HDQ2, A0A0E0HGX7, A0A0E0HU81, A0A0E0HX18, A0A0E0HYZ7, A0A0E0IUS0, A0A0E0J2I6
N-terminal protein amino acid acetylation, and NatA complex: A0A0E0FGX1, A0A0E0FPF1, A0A0E0FPL0, A0A0E0GBJ9, A0A0E0GE77, A0A0E0GKK8, A0A0E0GSC7, A0A0E0GW07, A0A0E0HCY7, A0A0E0HDQ2, A0A0E0HX18, A0A0E0IUS0, A0A0E0J2I6
NatA complex, and N-terminal acetyltransferase A, auxiliary subunit: A0A0E0FPF1, A0A0E0FPL0, A0A0E0GBJ9, A0A0E0GKK8, A0A0E0GW07, A0A0E0HX18
Mixed, incl. Acetyltransferase (GNAT) domain, and Glucosamine 6-phosphate N-acetyltransferase: A0A0E0GEF7, A0A0E0GHY3, A0A0E0H1V3, A0A0E0HGX7, A0A0E0HU81, A0A0E0HYZ7
FAM91 C-terminus, and Head development: A0A0E0FKP9, A0A0E0FSW6, A0A0E0G0U4, A0A0E0GDF3, A0A0E0HD69
Mixed, incl. Beta-propeller repeat, and Suppressor of white apricot: A0A0E0FLN8, A0A0E0FPB6, A0A0E0FTF0, A0A0E0GNP6, A0A0E0H2D9, A0A0E0ILJ3
Mixed, incl. Protein of unknown function wound-induced, and Knottin, scorpion toxin-like: A0A0E0FGI3, A0A0E0FHA2, A0A0E0FIV7, A0A0E0FJ98, A0A0E0FNS7, A0A0E0FQG5, A0A0E0FQW0, A0A0E0FRH0, A0A0E0FS87, A0A0E0FUJ5, A0A0E0FWP2, A0A0E0FWT4, A0A0E0G1M2, A0A0E0G220, A0A0E0G2Q9, A0A0E0G3Y5, A0A0E0G896, A0A0E0G8B0, A0A0E0G8N5, A0A0E0GDE5, A0A0E0GG98, A0A0E0GGJ7, A0A0E0GKK1, A0A0E0GKK2, A0A0E0GKK4, A0A0E0GKK5, A0A0E0GKK6, A0A0E0GKK7, A0A0E0GN53, A0A0E0GXV9, A0A0E0GXW4, A0A0E0GZN1, A0A0E0H3A2, A0A0E0H752, A0A0E0H762, A0A0E0H765, A0A0E0HDH9, A0A0E0HED0, A0A0E0HGA3, A0A0E0HLY1, A0A0E0HRG7, A0A0E0HRN2, A0A0E0HUZ1, A0A0E0HYL1, A0A0E0HZ83, A0A0E0I017, A0A0E0I4J7, A0A0E0I7T8, A0A0E0I7X8, A0A0E0IJ82, A0A0E0IL16, A0A0E0ILG4, A0A0E0ILW0, A0A0E0IMF0, A0A0E0IPA0, A0A0E0IRY5, A0A0E0IVY3, A0A0E0IXQ7, A0A0E0J1T1, A0A0E0J7U5
Mixed, incl. Protein of unknown function wound-induced, and Knottin, scorpion toxin-like: A0A0E0FHA2, A0A0E0FIV7, A0A0E0FJ98, A0A0E0FNS7, A0A0E0FQG5, A0A0E0FQW0, A0A0E0FRH0, A0A0E0FS87, A0A0E0FUJ5, A0A0E0FWP2, A0A0E0FWT4, A0A0E0G1M2, A0A0E0G2Q9, A0A0E0G3Y5, A0A0E0G896, A0A0E0G8B0, A0A0E0G8N5, A0A0E0GG98, A0A0E0GGJ7, A0A0E0GKK1, A0A0E0GKK2, A0A0E0GKK4, A0A0E0GKK5, A0A0E0GKK6, A0A0E0GKK7, A0A0E0GN53, A0A0E0GXV9, A0A0E0GXW4, A0A0E0GZN1, A0A0E0H3A2, A0A0E0H752, A0A0E0H765, A0A0E0HDH9, A0A0E0HED0, A0A0E0HGA3, A0A0E0HLY1, A0A0E0HRG7, A0A0E0HRN2, A0A0E0HUZ1, A0A0E0HYL1, A0A0E0HZ83, A0A0E0I017, A0A0E0I7T8, A0A0E0I7X8, A0A0E0IJ82, A0A0E0IL16, A0A0E0ILG4, A0A0E0IMF0, A0A0E0IRY5, A0A0E0IXQ7, A0A0E0J1T1, A0A0E0J7U5
Mixed, incl. Protein of unknown function wound-induced, and Knottin, scorpion toxin-like: A0A0E0FHA2, A0A0E0FIV7, A0A0E0FJ98, A0A0E0FNS7, A0A0E0FQW0, A0A0E0FRH0, A0A0E0FS87, A0A0E0FWP2, A0A0E0FWT4, A0A0E0G1M2, A0A0E0G2Q9, A0A0E0G3Y5, A0A0E0G896, A0A0E0G8N5, A0A0E0GG98, A0A0E0GKK1, A0A0E0GKK2, A0A0E0GKK4, A0A0E0GKK5, A0A0E0GKK6, A0A0E0GKK7, A0A0E0GN53, A0A0E0GXV9, A0A0E0GXW4, A0A0E0GZN1, A0A0E0H752, A0A0E0H765, A0A0E0HLY1, A0A0E0HYL1, A0A0E0HZ83, A0A0E0I017, A0A0E0I7T8, A0A0E0I7X8, A0A0E0IJ82, A0A0E0ILG4, A0A0E0IMF0, A0A0E0IRY5, A0A0E0IXQ7, A0A0E0J7U5
Mixed, incl. Protein of unknown function wound-induced, and Transmembrane protein At4g13530-like: A0A0E0FHA2, A0A0E0FIV7, A0A0E0FJ98, A0A0E0FQW0, A0A0E0FRH0, A0A0E0FWP2, A0A0E0FWT4, A0A0E0G1M2, A0A0E0G2Q9, A0A0E0G3Y5, A0A0E0G896, A0A0E0G8N5, A0A0E0GKK2, A0A0E0GKK4, A0A0E0GKK5, A0A0E0GKK6, A0A0E0GN53, A0A0E0GXW4, A0A0E0GZN1, A0A0E0H752, A0A0E0H765, A0A0E0HLY1, A0A0E0HYL1, A0A0E0HZ83, A0A0E0I017, A0A0E0I7T8, A0A0E0I7X8, A0A0E0IJ82, A0A0E0ILG4, A0A0E0IMF0, A0A0E0IRY5, A0A0E0IXQ7, A0A0E0J7U5
Mixed, incl. Protein of unknown function wound-induced, and Transmembrane protein At4g13530-like: A0A0E0FHA2, A0A0E0FIV7, A0A0E0FJ98, A0A0E0FRH0, A0A0E0FWP2, A0A0E0G1M2, A0A0E0G2Q9, A0A0E0G896, A0A0E0G8N5, A0A0E0GKK2, A0A0E0GKK4, A0A0E0GKK6, A0A0E0GN53, A0A0E0GXW4, A0A0E0GZN1, A0A0E0H752, A0A0E0H765, A0A0E0HLY1, A0A0E0HYL1, A0A0E0I017, A0A0E0I7T8, A0A0E0I7X8, A0A0E0IJ82, A0A0E0ILG4, A0A0E0IMF0, A0A0E0IXQ7, A0A0E0J7U5
Mixed, incl. Protein of unknown function wound-induced, and Knottins: A0A0E0FHA2, A0A0E0FJ98, A0A0E0G8N5, A0A0E0GKK2, A0A0E0GKK4, A0A0E0GN53, A0A0E0GXW4, A0A0E0GZN1, A0A0E0HLY1, A0A0E0I017, A0A0E0I7X8, A0A0E0ILG4
Mixed, incl. NFD6/NOXY2-like, and Transcription factor TFIIIC complex: A0A0E0FJ98, A0A0E0G8N5, A0A0E0GKK4, A0A0E0GN53, A0A0E0GZN1, A0A0E0HLY1, A0A0E0I017
Mixed, incl. Protein of unknown function wound-induced, and Transmembrane protein At4g13530-like: A0A0E0FIV7, A0A0E0FRH0, A0A0E0G1M2, A0A0E0G2Q9, A0A0E0G896, A0A0E0H752, A0A0E0H765, A0A0E0HYL1, A0A0E0I7T8, A0A0E0IMF0, A0A0E0IXQ7
